Organism: alpha proteobacterium IMCC14465. Proteins placed by automatic annotation (unreviewed entries).

Sub-pathway: GDP-L-fucose from GDP-alpha-D-mannose
Step 2 of 2: GDP-L-fucose synthase (EC 1.1.1.271). Genes: fcl (IMCC14465_04860, J9DYM1)
  GDP-beta-L-fucose + NADP(+) = GDP-4-dehydro-alpha-D-rhamnose + NADPH + H(+) [RHEA:18885]

Pathway: GDP-L-fucose biosynthesis via de novo pathway (nucleotide-sugar biosynthesis) in alpha proteobacterium IMCC14465.
